Organism: Natronoglycomyces albus. Proteins placed by automatic annotation (unreviewed entries).

Sub-pathway: L-valine from pyruvate
Step 1 of 4: acetolactate synthase (EC 2.2.1.6). Genes: JQS30_05740 (A0A895XT15), ilvN (JQS30_05745, A0A895XV56)
  2 pyruvate + H(+) = (2S)-2-acetolactate + CO2 [RHEA:25249]
Step 2 of 4: ketol-acid reductoisomerase (NADP(+)) (EC 1.1.1.86); ketol-acid reductoisomerase [NAD(P)(+)] (EC 1.1.1.383). Genes: ilvC (JQS30_05750, A0A895XMQ3)
  (2R)-2,3-dihydroxy-3-methylbutanoate + NADP(+) = (2S)-2-acetolactate + NADPH + H(+) [RHEA:22068]
  (2R,3R)-2,3-dihydroxy-3-methylpentanoate + NADP(+) = (S)-2-ethyl-2-hydroxy-3-oxobutanoate + NADPH + H(+) [RHEA:13493]
Step 3 of 4: dihydroxy-acid dehydratase (EC 4.2.1.9). Genes: ilvD (JQS30_05725, A0A895XPA8)
  (2R,3R)-2,3-dihydroxy-3-methylpentanoate = (S)-3-methyl-2-oxopentanoate + H2O [RHEA:27694]
  (2R)-2,3-dihydroxy-3-methylbutanoate = 3-methyl-2-oxobutanoate + H2O [RHEA:24809]
Step 4 of 4: branched-chain-amino-acid transaminase (EC 2.6.1.42). Genes: JQS30_08670 (A0A895XDM6)
  L-isoleucine + 2-oxoglutarate = (S)-3-methyl-2-oxopentanoate + L-glutamate [RHEA:24801]
  L-valine + 2-oxoglutarate = 3-methyl-2-oxobutanoate + L-glutamate [RHEA:24813]
  L-leucine + 2-oxoglutarate = 4-methyl-2-oxopentanoate + L-glutamate [RHEA:18321]

Pathway: L-valine biosynthesis (amino-acid biosynthesis) in Natronoglycomyces albus.
